Integrated stress response (ISR) signaling pathway - Bacillus anthracis H9401
KEGG pathway bax04156
Organism: Bacillus anthracis H9401 (Prokaryotes > Bacteria > Bacilli > Bacillus)
Genes are placed on KEGG's reference pathway by orthology. The organism may not use every step.
Class: Cellular Processes > Cell growth and death

Genes:
H9401_trnaMet1: tRNA-Met [K14230]
H9401_trnaMet2: tRNA-Met [K14230]
H9401_trnaMet3: tRNA-Met [K14230]
H9401_trnaMet4: tRNA-Met [K14230]
H9401_trnaMet5: tRNA-Met [K14230]
H9401_trnaMet6: tRNA-Met [K14230]
H9401_trnaMet7: tRNA-Met [K14230]
H9401_trnaMet8: tRNA-Met [K14230]
H9401_4330: Chaperone protein dnaK [K04043]
H9401_0252: chaperonin GroEL [K04077; EC 5.6.1.7]
